Organism: Escherichia coli (strain K12 / MC4100 / BW2952)
Category: Metabolite Pathway / Metabolic
Propagated by homology from SMP0002040

Summary
Uracil is a pyrimidine nucleobase found in RNA, and can be used as a source of nitrogen for E. coli. There are at least three pathways through which uracil is degraded. This one begins with uracil, which originates from purine degradation. The putative monooxygenase enzyme rutA catalyzes the breakdown of uracil into peroxyaminoacrylate, using FMNH2 as a cofactor. Peroxyaminoacrylate is then broken down into both carbamic acid and 3-aminoacrylate following the addition of a water molecule by the putative isochorismatase family protein rutB. Carbamic acid can then spontaneously, with the addition of a hydrogen ion, split into an ammonium ion and a molecule of carbon dioxide. 3-aminoacrylate, on the other hand, is catalyzed by the UPF0076 protein rutC to form 2-aminoacrylic acid. This compound enters into a reaction catalyzed by protein rutD, which adds a water molecule and hydrogen ion and forms malonic semialdehyde with ammonium being a byproduct. Finally, the putative NADH dehydrogenase/NAD(P)H nitroreductase rutE complex converts malonic semialdehyde into hydroxypropionic acid, which is then used to form other necessary chemicals. The ammonium ions produced will be the important source of nitrogen for the bacteria.

Proteins
3-phenylpropionate-dihydrodiol/cinnamic acid-dihydrodiol dehydrogenase (hcaB, P0CI31)

Compounds and other labels in the diagram
2-Aminoacrylic acid; 3-Aminoacrylate; Ammonium; an unknown oxidized electron acceptor; an unknown reduced electron acceptor; Carbamic acid; Carbon dioxide; Flavin Mononucleotide; FMNH2; Hydrogen Ion; Hydroxypropionic acid; Malonic semialdehyde; NADP; NADPH; Oxygen; Peroxyaminoacrylate; Uracil; Water

Pathway: Uracil Degradation III (SMP0645500, PW685845)